Organism: Sporosarcina ureilytica. Proteins placed by automatic annotation (unreviewed entries).

Sub-pathway: D-glyceraldehyde 3-phosphate and glycerone phosphate from D-glucose
Step 2 of 4: glucose-6-phosphate isomerase (EC 5.3.1.9). Genes: pgi (BI350_14310, A0A1D8JIR3)
  alpha-D-glucose 6-phosphate = beta-D-fructose 6-phosphate [RHEA:11816]
Step 3 of 4: 6-phosphofructokinase (EC 2.7.1.11). Genes: pfkA (BI350_06550, A0A1D8JEW3)
  beta-D-fructose 6-phosphate + ATP = beta-D-fructose 1,6-bisphosphate + ADP + H(+) [RHEA:16109]

Sub-pathway: D-glyceraldehyde 3-phosphate from glycerone phosphate
Step 1 of 1: triose-phosphate isomerase (EC 5.3.1.1). Genes: tpiA (BI350_04545, A0A1D8JDY8)
  D-glyceraldehyde 3-phosphate = dihydroxyacetone phosphate [RHEA:18585]

Sub-pathway: pyruvate from D-glyceraldehyde 3-phosphate
Step 2 of 5: phosphoglycerate kinase (EC 2.7.2.3). Genes: pgk (BI350_04540, A0A1D8JDW6)
  (2R)-3-phosphoglycerate + ATP = (2R)-3-phospho-glyceroyl phosphate + ADP [RHEA:14801]
Step 3 of 5: phosphoglycerate mutase (2,3-diphosphoglycerate-dependent) (EC 5.4.2.11); phosphoglycerate mutase (2,3-diphosphoglycerate-independent) (EC 5.4.2.12). Genes: gpmI (BI350_04550, A0A1D8JDW9)
  (2R)-2-phosphoglycerate = (2R)-3-phosphoglycerate [RHEA:15901]
Step 4 of 5: phosphopyruvate hydratase (EC 4.2.1.11). Genes: eno (BI350_04555, A0A1D8JDX9)
  (2R)-2-phosphoglycerate = phosphoenolpyruvate + H2O [RHEA:10164]
Step 5 of 5: pyruvate kinase (EC 2.7.1.40). Genes: BI350_06555 (A0A1D8JEU5)
  pyruvate + ATP = phosphoenolpyruvate + ADP + H(+) [RHEA:18157]

Pathway: glycolysis (carbohydrate degradation) in Sporosarcina ureilytica.
